Organism: Glycine max
Source: MapMan bin assignment (PLAZA 5.0)

Genes assigned to this bin (3):
- LOC100499925 (uncharacterized LOC100499925)
- LOC100791392 (NADH dehydrogenase [ubiquinone] 1 alpha subcomplex subunit 6)
- LOC100814371 (NADH dehydrogenase [ubiquinone] 1 alpha subcomplex subunit 6)

MapMan bin: Cellular respiration > oxidative phosphorylation > NADH dehydrogenase complex > non-core modules > alpha subcomplex > component NDUFA6
Identifier: 2.4.1.4.1.5
Parent bin: Cellular respiration > oxidative phosphorylation > NADH dehydrogenase complex > non-core modules > alpha subcomplex
